Oxidoreductases: acting on the aldehyde or oxo group of donors (EC 1.2) in the metabolic network rhea_PSEPK of Pseudomonas putida (strain ATCC 47054 / DSM 6125 / CFBP 8728 / NCIMB 11950 / KT2440)

- succinylglutamate-semialdehyde dehydrogenase: NADH + N-succinyl-L-glutamate + 2 H(+) <=> NAD(+) + N-succinyl-L-glutamate 5-semialdehyde + H2O [generic compartment 1]. Genes: PP_4478. EC 1.2.1.71
- glutarate-semialdehyde dehydrogenase: glutarate + NADPH + 2 H(+) <=> NADP(+) + 5-oxopentanoate + H2O [generic compartment 1]. Genes: PP_0213. EC 1.2.1.20
- glutamyl-tRNA reductase: tRNA(Glu) + NADP(+) + (S)-4-amino-5-oxopentanoate <=> NADPH + L-Glutamyl-tRNA(Glu) [generic compartment 1]. Genes: PP_0732. EC 1.2.1.70
- N-acetyl-gamma-glutamyl-phosphate reductase: N-acetyl-L-glutamate 5-semialdehyde + NADP(+) + phosphate <=> NADPH + N-acetyl-L-glutamyl 5-phosphate + H(+) [generic compartment 1]. Genes: PP_0432 or PP_3633. EC 1.2.1.38
- betaine-aldehyde dehydrogenase: NADH + 2 H(+) + glycine betaine <=> NAD(+) + betaine aldehyde + H2O [generic compartment 1]. Genes: PP_5064 or PP_5063. EC 1.2.1.8
- glutamate-5-semialdehyde dehydrogenase: L-glutamate 5-semialdehyde + NADP(+) + phosphate <=> L-glutamyl 5-phosphate + NADPH + H(+) [generic compartment 1]. Genes: PP_4811. EC 1.2.1.41
